Organism: Quercus lobata
Source: MapMan bin assignment (PLAZA 5.0)

Genes assigned to this bin (2):
- EMB3011 (RNA helicase family protein)
- QL07p034890

MapMan bin: RNA processing > pre-mRNA splicing > spliceosome assembly and disassembly > RNA helicase activities > RNA helicase (Prp16)
Identifier: 16.2.7.1.6
Parent bin: RNA processing > pre-mRNA splicing > spliceosome assembly and disassembly > RNA helicase activities
